# Geosporobacter ferrireducens IRF9

Carbohydrate-active enzymes of this genome, by CAZy family (locus or protein name [GenBank protein]).
Taxonomy ID: 1424294
Lineage: cellular organisms; Bacteria; Bacillati; Bacillota; Clostridia; Peptostreptococcales; Thermotaleaceae; Geosporobacter
Glycoside Hydrolases (GH) in 22 proteins; GlycosylTransferases (GT) in 37 proteins; Carbohydrate Esterases (CE) in 8 proteins; Carbohydrate-Binding Modules (CBM) in 16 proteins

GH3 (2): Gferi_15020 [AOT70770.1]; Gferi_08855 [AOT69679.1]
GH18 (4): Gferi_09220 [AOT73056.1]; Gferi_23650 [AOT72276.1]; Gferi_14845 [AOT70741.1]; Gferi_05480 [AOT69058.1]
GH23 (4): Gferi_26130 [AOT73313.1]; Gferi_15240 [AOT73150.1]; Gferi_26170 [AOT72734.1]; Gferi_11895 [AOT70234.1]
GH31 (1): Gferi_20860 [AOT71767.1]
GH42 (1): Gferi_19845 [AOT71585.1]
GH65 (1): Gferi_06785 [AOT69301.1]
GH77 (1): Gferi_20865 [AOT73243.1]
GH94 (2): Gferi_06840 [AOT69311.1]; Gferi_06835 [AOT69310.1]
GHnc (1): Gferi_06870 [AOT69316.1]
GT2 (9): Gferi_21145 [AOT73247.1]; Gferi_26995 [AOT72882.1]; Gferi_06900 [AOT69322.1]; Gferi_00205 [AOT68138.1]; Gferi_07385 [AOT69411.1]; Gferi_06930 [AOT69328.1]; Gferi_08830 [AOT69674.1]; Gferi_06985 [AOT69339.1]; Gferi_07000 [AOT69342.1]
GT2+GTnc+GTnc (1): Gferi_10750 [AOT70024.1]
GT4 (8): Gferi_26795 [AOT72848.1]; Gferi_19535 (fragment) [AOT71530.1]; Gferi_20525 [AOT71712.1]; Gferi_11345 [AOT70133.1]; Gferi_02670 [AOT68594.1]; Gferi_11325 [AOT70129.1]; Gferi_02630 (fragment) [AOT68586.1]; Gferi_11320 [AOT70128.1]
GT5 (1): Gferi_20635 [AOT71729.1]
GT26 (1): Gferi_20535 [AOT73232.1]
GT28 (2): Gferi_01950 [AOT68461.1]; Gferi_05685 [AOT69092.1]
GT35 (2): Gferi_20630 [AOT71728.1]; Gferi_20870 [AOT71768.1]
GT51 (1): Gferi_03030 [AOT68660.1]
GT84+GH189+GH94 (1): Gferi_10080 [AOT69898.1]
GT119 (3): Gferi_01955 [AOT68462.1]; Gferi_26955 [AOT72875.1]; Gferi_05705 [AOT69096.1]
GT121 (1): Gferi_20505 [AOT71708.1]
GTnc (6): Gferi_20510 [AOT71709.1]; Gferi_06940 [AOT69330.1]; Gferi_06880 [AOT69318.1]; Gferi_12060 [AOT70265.1]; Gferi_06885 [AOT69319.1]; Gferi_00750 [AOT68240.1]
CE4 (5): Gferi_20340 [AOT73229.1]; Gferi_09795 [AOT73066.1]; Gferi_04290 [AOT68839.1]; Gferi_00685 [AOT68228.1]; Gferi_00505 [AOT68196.1]
CE9 (3): Gferi_15525 [AOT70839.1]; Gferi_12395 [AOT70321.1]; Gferi_07175 [AOT69371.1]
CBM34+GH13 (1): Gferi_20625 [AOT71727.1]
CBM48+GH13 (1): Gferi_20650 [AOT71731.1]
CBM50 (9): Gferi_13750 [AOT70541.1]; Gferi_27175 [AOT72917.1]; Gferi_17650 [AOT71215.1]; Gferi_22940 [AOT72143.1]; Gferi_23660 [AOT72278.1]; Gferi_07665 [AOT73036.1]; Gferi_11640 [AOT70189.1]; Gferi_07425 [AOT69419.1]; Gferi_08865 [AOT69681.1]
CBM50+CBM50 (1): Gferi_22945 [AOT72144.1]
CBM50+CBM50+CBM50 (2): Gferi_23215 [AOT72195.1]; Gferi_22950 [AOT72145.1]
CBM50+CBM50+GH18 (1): Gferi_19895 [AOT71595.1]
CBM54 (1): Gferi_22000 [AOT71976.1]